Transport, Mitochondrial in Candidatus Caccopulliclostridium gallistercoris
Subsystem of SRR22360817_bin.1 (ParkinsonLab/Chicken_microbiome), a genome-scale metabolic model of Candidatus Caccopulliclostridium gallistercoris. It holds 5 reactions.
The model file names no subsystems; reactions are grouped by the subsystem or pathway that their identifiers have in BiGG, VMH, KEGG or MetaCyc, so a group may be only a fragment of its pathway.

1. THRt2
   H+ [extracellular space] + L-Threonine [extracellular space] <-> H+ [cytosol] + L-Threonine [cytosol]
   MetaNetX MNXR104850

2. TYRt6, EC 2.A.3.1.-
   H+ [extracellular space] + L-Tyrosine [extracellular space] <-> H+ [cytosol] + L-Tyrosine [cytosol]
   MetaNetX MNXR105003

3. PHEt6, EC 2.A.3.1.-
   H+ [extracellular space] + L-Phenylalanine [extracellular space] <-> H+ [cytosol] + L-Phenylalanine [cytosol]
   MetaNetX MNXR102635

4. L-tryptophan transport in via proton symport, EC 2.A.3.1.-
   H+ [extracellular space] + L-Tryptophan [extracellular space] <-> H+ [cytosol] + L-Tryptophan [cytosol]
   MetaNetX MNXR104950

5. Lysine transporter
   H+ [extracellular space] + L-Lysine [extracellular space] <-> H+ [cytosol] + L-Lysine [cytosol]
   MetaNetX MNXR101266